Protein export - Fidelibacter multiformis
KEGG pathway fml03060
Organism: Fidelibacter multiformis (Prokaryotes > Bacteria > Fidelibacterota > Fidelibacter)
Derived from the reference map by orthology, which does not show that the pathway is active here.
Only part of this genome's gene assignments is listed here.
Class: Genetic Information Processing > Folding, sorting and degradation

[Genes]
  secA (FMIA91_15820): preprotein translocase subunit SecA [K03070; EC 7.4.2.8]
  secF (FMIA91_11070): preprotein translocase subunit SecF [K03074]
  secY (FMIA91_15470): preprotein translocase subunit SecY [K03076]
  lepB (FMIA91_12490): signal peptidase I [K03100; EC 3.4.21.89]
  lspA (FMIA91_03630): signal peptidase II [K03101; EC 3.4.23.36]
  ffh (FMIA91_02730): signal recognition particle subunit SRP54 [K03106; EC 3.6.5.4]
  ftsY (FMIA91_05330): fused signal recognition particle receptor [K03110]
  tatA (FMIA91_07460): sec-independent protein translocase protein TatA [K03116]
  yajC (FMIA91_18110): preprotein translocase subunit YajC [K03210]
  yidC (FMIA91_22700): YidC/Oxa1 family membrane protein insertase [K03217]
